L-tryptophan degradation via pyruvate pathway in Providencia rustigianii DSM 4541

Class: Amino-acid degradation. Proteins placed by automatic annotation (unreviewed entries).

Sub-pathway: indole and pyruvate from L-tryptophan
Step 1 of 1: tryptophanase (EC 4.1.99.1). Genes: tnaA (PROVRUST_06218, D1P1Z5)
  L-tryptophan + H2O = indole + pyruvate + NH4(+) [RHEA:19553]
